Biosynthesis of various antibiotics - Candidatus Methylopumilus rimovensis
KEGG pathway mrk00998
Organism: Candidatus Methylopumilus rimovensis (Prokaryotes > Bacteria > Betaproteobacteria > Methylopumilus)
The steps and any description are KEGG's general ones. This genome's genes are matched to them by orthology.
Only part of this genome's gene assignments is listed here.
Class: Metabolism > Biosynthesis of other secondary metabolites

Reactions:
- Anthraniloyl-CoA => 2-Methylquinolin-4-ol. Anthraniloyl-CoA + 2 Malonyl-CoA <=> 2-Methylquinolin-4-ol + 3 CO2 + 3 CoA (R12049, EC 2.3.1.-). Catalysed by acyl carrier protein: acpP (FIT61_03310).
